Carbohydrate-active enzymes of one genome, by CAZy family (locus or protein name [GenBank protein]).
Glycoside Hydrolases (GH) in 36 proteins; GlycosylTransferases (GT) in 34 proteins; Polysaccharide Lyases (PL) in 2 proteins; Carbohydrate Esterases (CE) in 11 proteins; Carbohydrate-Binding Modules (CBM) in 15 proteins

GH1 (7): BSA171_01005 [APT52246.1]; BSA171_18310 [APT55401.1]; BSA171_01405 [APT52318.1]; BSA171_01530 [APT52341.1]; BSA171_08520 [APT53612.1]; BSA171_10360 [APT53959.1]; BSA171_01095 [APT52259.1]
GH3 (1): BSA171_18590 [APT55449.1]
GH4 (4): BSA171_01700 [APT52375.1]; BSA171_16205 [APT55031.1]; BSA171_16235 [APT55036.1]; BSA171_10315 [APT53950.1]
GH5 (1): BSA171_11305 [APT54133.1]
GH9+CBM3 (1): BSA171_11320 [APT54136.1]
GH10 (1): BSA171_11310 [APT54134.1]
GH11 (1): BSA171_09930 [APT53880.1]
GH13 (1): BSA171_15910 [APT54974.1]
GH16 (1): BSA171_16950 [APT55161.1]
GH23 (3): BSA171_13620 [APT54566.1]; BSA171_09840 [APT53863.1]; BSA171_14115 [APT54664.1]
GH28 (1): BSA171_04210 [APT52836.1]
GH30 (1): BSA171_10330 [APT53953.1]
GH32 (1): BSA171_01935 [APT52418.1]
GH38 (1): BSA171_18285 [APT55396.1]
GH42 (1): BSA171_01170 [APT52274.1]
GH43+CBM6 (1): BSA171_10325 [APT53952.1]
GH43+CBM91 (1): BSA171_09910 [APT53876.1]
GH48 (1): BSA171_11315 [APT54135.1]
GH51 (1): BSA171_06560 [APT53253.1]
GH53 (1): BSA171_01175 [APT52275.1]
GH73 (1): BSA171_02995 [APT52611.1]
GH105 (1): BSA171_05810 [APT53113.1]
GH126 (1): BSA171_17290 [APT55219.1]
GH171 (1): BSA171_18595 [APT55450.1]
GT1 (1): BSA171_03670 [APT52739.1]
GT2 (14): BSA171_02195 [APT52464.1]; BSA171_02910 [APT52595.1]; BSA171_09605 [APT53818.1]; BSA171_15570 [APT54912.1]; BSA171_16100 [APT55011.1]; BSA171_16155 [APT55021.1]; BSA171_17275 [APT55216.1]; BSA171_01970 [APT52425.1]; BSA171_03115 [APT52635.1]; BSA171_05650 [APT53082.1]; BSA171_03770 [APT52754.1]; BSA171_03755 [APT52751.1]; BSA171_02015 [APT55547.1]; BSA171_03325 [APT52675.1]
GT4 (5): BSA171_03760 [APT52752.1]; BSA171_09205 [APT53743.1]; BSA171_03750 [APT52750.1]; BSA171_03120 [APT55565.1]; BSA171_03090 [APT52630.1]
GT26 (1): BSA171_03005 [APT52613.1]
GT28 (2): BSA171_12055 [APT54275.1]; BSA171_09440 [APT53788.1]
GT51 (4): BSA171_09265 [APT53755.1]; BSA171_04930 [APT52968.1]; BSA171_14745 [APT54778.1]; BSA171_02265 [APT52477.1]
GT119 (3): BSA171_01895 [APT52410.1]; BSA171_12060 [APT54276.1]; BSA171_12250 [APT54308.1]
GT122 (1): BSA171_03765 [APT52753.1]
GTnc (3): BSA171_16150 [APT55020.1]; BSA171_16160 [APT55022.1]; BSA171_02045 [APT52439.1]
PL1 (1): BSA171_01645 [APT52364.1]
PL9 (1): BSA171_01720 [APT52379.1]
CE4 (6): BSA171_07570 [APT53433.1]; BSA171_15805 [APT54953.1]; BSA171_07610 [APT53440.1]; BSA171_11240 [APT54122.1]; BSA171_18635 [APT55453.1]; BSA171_03705 [APT55572.1]
CE7 (1): BSA171_17825 [APT55313.1]
CE8 (1): BSA171_10025 [APT53897.1]
CE9 (1): BSA171_03420 [APT52694.1]
CE12 (1): BSA171_15705 [APT54937.1]
CE14 (1): BSA171_09200 [APT53742.1]
CBM50 (8): BSA171_08930 [APT53688.1]; BSA171_08895 [APT53682.1]; BSA171_05215 [APT53023.1]; BSA171_12610 [APT54376.1]; BSA171_06845 [APT53306.1]; BSA171_06985 [APT53332.1]; BSA171_14400 [APT54714.1]; BSA171_13275 [APT54504.1]
CBM50+CBM50 (2): BSA171_15030 [APT54832.1]; BSA171_09810 [APT53858.1]
CBM50+CBM50+CBM50+CBM50 (1): BSA171_09730 [APT53843.1]
CBM50+CBM50+GH18 (1): BSA171_00440 [APT52152.1]

Name of this entry: Bacillus safensis U17-1.